Organism: Chelonobacter oris. Proteins placed by automatic annotation (unreviewed entries).

Sub-pathway: CMP-3-deoxy-D-manno-octulosonate from 3-deoxy-D-manno-octulosonate and CTP
Step 1 of 1: 3-deoxy-manno-octulosonate cytidylyltransferase (EC 2.7.7.38). Genes: kdsB (OA57_03690, A0A0A3ANA3)
  3-deoxy-alpha-D-manno-oct-2-ulosonate + CTP = CMP-3-deoxy-beta-D-manno-octulosonate + diphosphate [RHEA:23448]

Pathway: CMP-3-deoxy-D-manno-octulosonate biosynthesis (nucleotide-sugar biosynthesis) in Chelonobacter oris.
